Pathway: RNA degradation - Neisseria chenwenguii
KEGG pathway nei03018
Organism: Neisseria chenwenguii (Prokaryotes > Bacteria > Betaproteobacteria > Neisseria)
Derived from the reference map by orthology, which does not show that the pathway is active here.
Class: Genetic Information Processing > Folding, sorting and degradation

The correct processing, quality control and turnover of cellular RNA molecules are critical to many aspects in the expression of genetic information. In eukaryotes, two major pathways of mRNA decay exist and both pathways are initiated by poly(A) shortening of the mRNA. In the 5' to 3' pathway, this is followed by decapping which then permits the 5' to 3' exonucleolytic degradation of transcripts. In the 3' to 5' pathway, the exosome, a large multisubunit complex, plays a key role. The exosome exists in archaeal cells, too. In bacteria, endoribonuclease E, a key enzyme involved in RNA decay and processing, organizes a protein complex called degradosome. RNase E or R interacts with the phosphate-dependent exoribonuclease polynucleotide phosphorylase, DEAD-box helicases, and additional factors in the RNA-degrading complex.

[Genes]
BG910_07775: RNA pyrophosphohydrolase [K08311; EC 3.6.1.-]
BG910_06370: ribonuclease E/G [K08300; EC 3.1.26.12]
BG910_02230: phosphopyruvate hydratase [K01689; EC 4.2.1.11]
pnp (BG910_09635): polyribonucleotide nucleotidyltransferase [K00962; EC 2.7.7.8]
BG910_09765: RNA helicase [K11927; EC 5.6.2.7]
rnr (BG910_00340): ribonuclease R [K12573; EC 3.1.13.1]
recQ (BG910_05920): DNA helicase RecQ [K03654; EC 5.6.2.4]
BG910_10260: recombinase RecQ [K03654; EC 5.6.2.4]
rho (BG910_01560): transcription termination factor Rho [K03628]
BG910_09770: molecular chaperone DnaK [K04043]
groL (BG910_03300): chaperonin GroEL [K04077; EC 5.6.1.7]
BG910_01615: RNA chaperone Hfq [K03666]
ppk1 (BG910_03895): polyphosphate kinase 1 [K00937; EC 2.7.4.1]
ppk2 (BG910_06285): polyphosphate kinase 2 [K22468; EC 2.7.4.34]
BG910_11150: poly(A) polymerase [K00970; EC 2.7.7.19]
